Carbohydrate-active enzymes of one genome, by CAZy family (locus or protein name [GenBank protein]).
Glycoside Hydrolases (GH) in 35 proteins; GlycosylTransferases (GT) in 49 proteins; Polysaccharide Lyases (PL) in 3 proteins; Carbohydrate Esterases (CE) in 4 proteins; Auxiliary Activitys (AA) in 1 proteins; Carbohydrate-Binding Modules (CBM) in 13 proteins

GH3 (2): D0Y56_18975 [AXS88960.1]; D0Y56_13590 (BglX) [AXS87951.1]
GH13 (4): D0Y56_15215 (fragment) [AXS88252.1]; D0Y56_15420 [AXS88290.1]; D0Y56_15415 (TreS) [AXS88289.1]; D0Y56_15360 [AXS88278.1]
GH17+GT2 (1): D0Y56_26565 [AXS90381.1]
GH18+CBM12 (1): D0Y56_00925 [AXS85577.1]
GH19 (5): D0Y56_11175 [AXS87489.1]; D0Y56_17620 [AXS88707.1]; D0Y56_06760 [AXS86665.1]; D0Y56_21495 [AXS89425.1]; D0Y56_09175 [AXS87118.1]
GH23 (3): D0Y56_19055 [AXS88975.1]; D0Y56_18250 [AXS88820.1]; D0Y56_09655 [AXS87207.1]
GH23+CBM50+CBM50+CBM50 (1): D0Y56_14080 [AXS88039.1]
GH24 (1): D0Y56_11025 [AXS87461.1]
GH39 (1): D0Y56_14840 [AXS88182.1]
GH50 (1): D0Y56_11370 [AXS87527.1]
GH73 (1): D0Y56_11580 (FlgJ) [AXS87569.1]
GH77 (1): D0Y56_15355 (MalQ) [AXS88277.1]
GH102 (1): D0Y56_26265 [AXS90322.1]
GH103 (4): D0Y56_26525 [AXS90373.1]; D0Y56_05835 (MltB) [AXS86498.1]; D0Y56_05875 [AXS86505.1]; D0Y56_27205 [AXS90501.1]
GH166+CE21 (1): D0Y56_19290 [AXS89020.1]
GH186 (1): D0Y56_02515 [AXS85875.1]
GHnc (3): D0Y56_14880 [AXS88190.1]; D0Y56_18755 (MltG) [AXS91391.1]; D0Y56_05840 [AXS86499.1]
GT1 (1): D0Y56_16345 [AXS88471.1]
GT2 (11): D0Y56_07885 [AXS91313.1]; D0Y56_03865 [AXS86136.1]; D0Y56_06500 [AXS86623.1]; D0Y56_11610 [AXS87575.1]; D0Y56_16065 [AXS88417.1]; D0Y56_11830 [AXS87617.1]; D0Y56_11195 [AXS87493.1]; D0Y56_16130 [AXS91373.1]; D0Y56_02520 [AXS85876.1]; D0Y56_02930 [AXS85956.1]; D0Y56_14860 [AXS88186.1]
GT4 (20): D0Y56_14830 [AXS88180.1]; D0Y56_24345 [AXS89962.1]; D0Y56_25435 [AXS90167.1]; D0Y56_02910 [AXS85953.1]; D0Y56_23660 [AXS89838.1]; D0Y56_27550 [AXS90565.1]; D0Y56_29695 [AXS90974.1]; D0Y56_07860 [AXS91311.1]; D0Y56_07890 [AXS86878.1]; D0Y56_31150 [AXS91243.1]; D0Y56_29685 [AXS90972.1]; D0Y56_29730 [AXS90981.1]; D0Y56_07880 [AXS86877.1]; D0Y56_29690 [AXS90973.1]; D0Y56_02880 [AXS85947.1]; D0Y56_14835 [AXS88181.1]; D0Y56_19265 [AXS89015.1]; D0Y56_29725 [AXS90980.1]; D0Y56_14845 [AXS88183.1]; D0Y56_23670 [AXS91428.1]
GT5 (1): D0Y56_15345 [AXS88275.1]
GT9 (2): D0Y56_02870 (WaaF) [AXS85945.1]; D0Y56_02875 (WaaC) [AXS85946.1]
GT19 (1): D0Y56_10275 [AXS87328.1]
GT28 (1): D0Y56_27040 [AXS90470.1]
GT30 (1): D0Y56_02990 [AXS85968.1]
GT35 (1): D0Y56_15460 [AXS88298.1]
GT51 (3): D0Y56_04495 (MrcB) [AXS86254.1]; D0Y56_02690 [AXS85909.1]; D0Y56_22840 (MtgA) [AXS89687.1]
GT83 (1): D0Y56_16050 [AXS88414.1]
GT104 (1): D0Y56_18180 (EarP) [AXS88809.1]
GT119 (2): D0Y56_27045 (FtsW) [AXS90471.1]; D0Y56_05830 (RodA) [AXS91288.1]
GT121 (1): D0Y56_02935 [AXS85957.1]
GT133 (1): D0Y56_23695 [AXS89844.1]
PL5 (1): D0Y56_16100 [AXS88424.1]
PL7 (2): D0Y56_26545 [AXS90377.1]; D0Y56_13900 [AXS88010.1]
CE4 (1): D0Y56_12490 (PuuE) [AXS87741.1]
CE9 (1): D0Y56_09690 (NagA) [AXS87214.1]
CE11 (1): D0Y56_27010 [AXS90464.1]
AA10+CBM73 (1): D0Y56_25485 [AXS90176.1]
CBM48+GH13 (3): D0Y56_15350 (TreZ) [AXS88276.1]; D0Y56_15370 (GlgX) [AXS88280.1]; D0Y56_15410 [AXS88288.1]
CBM50 (5): D0Y56_03330 [AXS86031.1]; D0Y56_10375 [AXS87347.1]; D0Y56_30420 [AXS91111.1]; D0Y56_03205 [AXS86008.1]; D0Y56_01980 (LysM) [AXS85773.1]
CBMnc+CBM22 (1): D0Y56_17520 [AXS88689.1]

Name of this entry: Pseudomonas aeruginosa WPB098.